A KEGG organism pathway
Organism: Pseudocercospora fijiensis (Eukaryotes > Fungi > Ascomycetes > Dothideomycetes)
Derived from the reference map by orthology, which does not show that the pathway is active here.

[Genes]
- MYCFIDRAFT_87852: hypothetical protein [K10413]
- MYCFIDRAFT_54569: hypothetical protein [K10415]
- MYCFIDRAFT_174053: hypothetical protein [K10416]
- MYCFIDRAFT_81734: hypothetical protein [K10418]
- MYCFIDRAFT_75475: hypothetical protein [K10419]
- MYCFIDRAFT_213783: hypothetical protein [K04648]
- MYCFIDRAFT_150161: hypothetical protein [K10426]
- MYCFIDRAFT_25378: hypothetical protein [K10427]
- MYCFIDRAFT_101601: hypothetical protein [K10428]
- MYCFIDRAFT_65790: hypothetical protein [K16575]
- MYCFIDRAFT_201917: hypothetical protein [K10364]
- MYCFIDRAFT_166885: hypothetical protein [K10365]
- MYCFIDRAFT_60882: hypothetical protein [K07374]
- MYCFIDRAFT_54941: tubulin beta chain [K07375]
- MYCFIDRAFT_201185: hypothetical protein [K10389]
- MYCFIDRAFT_38814: hypothetical protein [K10396; EC 5.6.1.3]
- MYCFIDRAFT_213268: hypothetical protein [K10392]
- MYCFIDRAFT_26179: hypothetical protein [K10398]
- MYCFIDRAFT_216225: hypothetical protein [K11498]
- MYCFIDRAFT_47040: hypothetical protein [K10401]
- MYCFIDRAFT_177884: hypothetical protein [K10393]
- MYCFIDRAFT_134563: hypothetical protein [K10405; EC 5.6.1.4]
- MYCFIDRAFT_204720: hypothetical protein [K10356]
- MYCFIDRAFT_53476: hypothetical protein [K10357]
- MYCFIDRAFT_214725: hypothetical protein [K10352]
- MYCFIDRAFT_194801: hypothetical protein [K10355]
- MYCFIDRAFT_49951: hypothetical protein [K17945]

This pathway is Motor proteins - Pseudocercospora fijiensis.
KEGG pathway pfj04814
Class: Cellular Processes > Cell motility
